Organism: Stenotrophomonas panacihumi. Proteins placed by automatic annotation (unreviewed entries).

Sub-pathway: CDP-diacylglycerol from sn-glycerol 3-phosphate
Step 1 of 3: glycerol-3-phosphate 1-O-acyltransferase (EC 2.3.1.15). Genes: plsB (ARC20_06780, A0A0R0AXL9)
  sn-glycerol 3-phosphate + an acyl-CoA = a 1-acyl-sn-glycero-3-phosphate + CoA [RHEA:15325]
Step 3 of 3: phosphatidate cytidylyltransferase (EC 2.7.7.41). Genes: ARC20_16485 (A0A0Q9ZX69)
  a 1,2-diacyl-sn-glycero-3-phosphate + CTP + H(+) = a CDP-1,2-diacyl-sn-glycerol + diphosphate [RHEA:16229]

Pathway: CDP-diacylglycerol biosynthesis (phospholipid metabolism) in Stenotrophomonas panacihumi.
